One subsystem of AGORA2 Ethanoligenens harbinense YUAN 3, a genome-scale metabolic model of Ethanoligenens harbinense YUAN 3, version 2.01: 20 reactions and 10 genes.

1. 1,4-beta-D-Glucan glucohydrolase, EC 3.2.1.21
   cellobiose + H2O → 2 D-glucose  (cytosol)
   Genes: ETHHA_RS07330 or ETHHA_RS04280 or ETHHA_RS04570

2. beta-glucosidase (methyl-alpha-D-glucoside), EC 3.2.1.21
   H2O + alpha-Methyl-D-glucoside ⇌ D-glucose + methanol  (cytosol)
   Genes: ETHHA_RS07330 or ETHHA_RS04280 or ETHHA_RS04570

3. beta-glucosidase, EC 3.2.1.21
   H2O + beta-Methylglucoside ⇌ D-glucose + methanol  (cytosol)
   Genes: ETHHA_RS04280 or ETHHA_RS07330 or ETHHA_RS04570

4. Maltodextrin glucosidase (dextrin), EC 3.2.1.20
   Dextrin + 5 H2O → 6 D-glucose  (cytosol)
   Genes: ETHHA_RS03800

5. beta-fructofuranosidase, EC 3.2.1.26
   H2O + Sucrose 6-phosphate → D-Fructose + D-Glucose 6-phosphate  (cytosol)
   Genes: ETHHA_RS04215

6. glycogen synthase (ADPGlc), EC 2.4.1.21
   ADP alpha-D-glucoside(2-) → ADP + Glycogen + H+  (cytosol)
   Genes: ETHHA_RS10010

7. glycogen phosphorylase
   Glycogen + phosphate → D-Glucose 1-phosphate  (cytosol)
   Genes: ETHHA_RS10015 or ETHHA_RS13040

8. Isomaltose 6-alpha-D-glucanohydrolase, EC 3.2.1.10
   H2O + Isomaltose, Brachiose → 2 D-glucose  (cytosol)
   Genes: ETHHA_RS03800

9. maltose-6-phosphate hydrolase, EC 3.2.1.122
   H2O + Maltose 6-phosphate → D-Glucose 6-phosphate + D-glucose  (cytosol)

10. trehalose-6-phosphate hydrolase, EC 3.2.1.93
   H2O + alpha,alpha-Trehalose 6-phosphate → D-Glucose 6-phosphate + D-glucose  (cytosol)

11. Amylomaltase (maltotriose), EC 2.4.1.25
   Maltose + maltotriose → D-glucose + Maltotetraose  (cytosol)
   Genes: ETHHA_RS13045

12. Amylomaltase (maltotetraose), EC 2.4.1.25
   Maltose + Maltotetraose → D-glucose + maltopentaose  (cytosol)
   Genes: ETHHA_RS13045

13. Amylomaltase (maltopentaose), EC 2.4.1.25
   Maltose + maltopentaose → D-glucose + Maltohexaose  (cytosol)
   Genes: ETHHA_RS13045

14. Amylomaltase (maltohexaose), EC 2.4.1.25
   Maltose + Maltohexaose → D-glucose + maltoheptaose  (cytosol)
   Genes: ETHHA_RS13045

15. Maltodextrin glucosidase (maltoheptaose), EC 3.2.1.1
   H2O + maltoheptaose → D-glucose + Maltohexaose  (cytosol)
   Genes: ETHHA_RS03800

16. Maltodextrin glucosidase (maltohexaose), EC 3.2.1.1
   H2O + Maltohexaose → D-glucose + maltopentaose  (cytosol)
   Genes: ETHHA_RS03800

17. Maltodextrin glucosidase (maltopentaose), EC 3.2.1.1
   H2O + maltopentaose → D-glucose + Maltotetraose  (cytosol)
   Genes: ETHHA_RS03800

18. Maltodextrin glucosidase (maltotetraose), EC 3.2.1.1
   H2O + Maltotetraose → D-glucose + maltotriose  (cytosol)
   Genes: ETHHA_RS03800

19. Maltodextrin Glucosidase (Maltotriose), EC 3.2.1.20
   H2O + maltotriose → D-glucose + Maltose  (cytosol)
   Genes: ETHHA_RS03800

20. Alpha-Glucosidase, EC 3.2.1.20
   H2O + Maltose → 2 D-glucose  (cytosol)
   Genes: ETHHA_RS03800 or ETHHA_RS03775

Genes: ETHHA_RS13045, ETHHA_RS07330, ETHHA_RS04280, ETHHA_RS04570, ETHHA_RS03800, ETHHA_RS04215, ETHHA_RS10015, ETHHA_RS13040, ETHHA_RS10010, ETHHA_RS03775

Subsystem: Starch and sucrose metabolism